Pathway: One carbon pool by folate - Ignavigranum ruoffiae
KEGG pathway iru00670
Organism: Ignavigranum ruoffiae (Prokaryotes > Bacteria > Bacilli > Ignavigranum)
The steps and any description are KEGG's general ones. This genome's genes are matched to them by orthology.
Only part of this genome's gene assignments is listed here.
Class: Metabolism > Metabolism of cofactors and vitamins

Reactions
* 10-Formyltetrahydrofolate <=> Tetrahydrofolate. Tetrahydrofolate + Formate + ATP <=> ADP + Orthophosphate + 10-Formyltetrahydrofolate (R00943, EC 6.3.4.3). Catalysed by formate--tetrahydrofolate ligase: M0R79_03595.
* L-Methionine => S-Adenosyl-L-methionine. Orthophosphate + Diphosphate + S-Adenosyl-L-methionine <=> ATP + L-Methionine + H2O (R00177, EC 2.5.1.6). Catalysed by S-adenosylmethionine synthetase: metK (M0R79_08785).
* Folinic acid => 5,10-Methenyltetrahydrofolate. ATP + Folinic acid + H+ <=> ADP + Orthophosphate + 5,10-Methenyltetrahydrofolate (R02301, EC 6.3.3.2). Catalysed by glutamate formiminotransferase / 5-formyltetrahydrofolate cyclo-ligase: ftcD (M0R79_03585).
* 5-Formiminotetrahydrofolate <=> Tetrahydrofolate. 5-Formiminotetrahydrofolate + L-Glutamate <=> Tetrahydrofolate + N-Formimino-L-glutamate (R02287, EC 2.1.2.5). Catalysed by glutamate formiminotransferase / 5-formyltetrahydrofolate cyclo-ligase: ftcD.
* 5,10-Methenyltetrahydrofolate => Tetrahydrofolate. 5'-Phosphoribosylglycinamide + 5,10-Methenyltetrahydrofolate + H2O <=> 5'-Phosphoribosyl-N-formylglycinamide + Tetrahydrofolate (R04326, EC 2.1.2.2). Catalysed by phosphoribosylglycinamide formyltransferase 1: purN (M0R79_08295).
* Folinic acid => Tetrahydrofolate. Folinic acid + L-Glutamate <=> Tetrahydrofolate + N-Formyl-L-glutamate (R03189, EC 2.1.2.5). Catalysed by glutamate formiminotransferase / 5-formyltetrahydrofolate cyclo-ligase: ftcD.
* 10-Formyltetrahydrofolate <=> Tetrahydrofolate. 10-Formyltetrahydrofolate + 5'-Phosphoribosylglycinamide <=> Tetrahydrofolate + 5'-Phosphoribosyl-N-formylglycinamide (R04325, EC 2.1.2.2). Catalysed by phosphoribosylglycinamide formyltransferase 1: purN.
* 10-Formyltetrahydrofolate <=> Tetrahydrofolate. 10-Formyltetrahydrofolate + 1-(5'-Phosphoribosyl)-5-amino-4-imidazolecarboxamide <=> Tetrahydrofolate + 1-(5'-Phosphoribosyl)-5-formamido-4-imidazolecarboxamide (R04560, EC 2.1.2.3). Catalysed by phosphoribosylaminoimidazolecarboxamide formyltransferase / IMP cyclohydrolase: purH (M0R79_08290).

Other genes on the map
* lpdA (M0R79_01330): dihydrolipoyl dehydrogenase [K00382; EC 1.8.1.4]
* lpdA (M0R79_09070): dihydrolipoyl dehydrogenase [K00382; EC 1.8.1.4]
